Pathway: Aminobenzoate degradation - Methylomonas paludis
KEGG pathway mpad00627
Organism: Methylomonas paludis (Prokaryotes > Bacteria > other Gammaproteobacteria > Methylomonas)
The steps and any description are KEGG's general ones. This genome's genes are matched to them by orthology.
Class: Metabolism > Xenobiotics biodegradation and metabolism

[Reactions]
Benzoyl phosphate => Benzoate. Benzoyl phosphate + H2O <=> Benzoate + Orthophosphate (R01421, EC 3.6.1.7). Catalysed by acylphosphatase: KEF85_00320.
Phenol => 4-Hydroxybenzoate. 4-Hydroxybenzoate <=> Phenol + CO2 (R01238, EC 4.1.1.61). Catalysed by flavin prenyltransferase: KEF85_00900.
